Organism: Notiomystis cincta. Proteins placed by automatic annotation (unreviewed entries).

Other members. Genes: Acac (NOTCIN_R05023, A0A7K6UTF6)

Pathway: malonyl-CoA biosynthesis (lipid metabolism) in Notiomystis cincta.
